Vancomycin resistance - Actinomyces capricornis
KEGG pathway acap01502
Organism: Actinomyces capricornis (Prokaryotes > Bacteria > Actinomycetota > Actinomyces)
The steps and any description are KEGG's general ones. This genome's genes are matched to them by orthology.
Class: Human Diseases > Drug resistance: antimicrobial

Interactions and regulation (reference wiring, genes placed by orthology):
Vancomycin is linked to MANAM107_07480 [vanSAc] (relation type not given).

Genes:
MANAM107_07480: two-component sensor histidine kinase [K18351; EC 2.7.13.3]
ddlA_1 (MANAM107_11400): D-alanine--D-alanine ligase [K01921; EC 6.3.2.4]
ddlA_2 (MANAM107_20520): D-alanine--D-alanine ligase [K01921; EC 6.3.2.4]
alr (MANAM107_17080): alanine racemase [K01775; EC 5.1.1.1]
murF (MANAM107_01140): UDP-N-acetylmuramoyl-tripeptide--D-alanyl-D-alanine ligase [K01929; EC 6.3.2.10]
mraY (MANAM107_01130): phospho-N-acetylmuramoyl-pentapeptide-transferase [K01000; EC 2.7.8.13]
murG (MANAM107_01100): UDP-N-acetylglucosamine--N-acetylmuramyl-(pentapeptide) pyrophosphoryl-undecaprenol N-acetylglucosamine transferase [K02563; EC 2.4.1.227]
